Thiamine diphosphate biosynthesis in Paraburkholderia caballeronis

Class: Cofactor biosynthesis. Proteins placed by automatic annotation (unreviewed entries).

Sub-pathway: thiamine diphosphate from thiamine phosphate
Step 1 of 1: thiamine-phosphate kinase (EC 2.7.4.16). Genes: thiL (SAMN05192542_102518, A0A1H7I118)
  thiamine phosphate + ATP = thiamine diphosphate + ADP [RHEA:15913]

Not placed at a step:
Member: phosphomethylpyrimidine synthase (EC 4.1.99.17). Genes: thiC (SAMN05192542_105129, A0A1H7MQP3)
  5-amino-1-(5-phospho-beta-D-ribosyl)imidazole + S-adenosyl-L-methionine = 4-amino-2-methyl-5-(phosphooxymethyl)pyrimidine + CO + 5'-deoxyadenosine + formate + L-methionine + 3 H(+) [RHEA:24840]
Member: thiazole synthase (EC 2.8.1.10). Genes: thiG (SAMN05192542_12167, A0A1H7UYZ1)
  [ThiS sulfur-carrier protein]-C-terminal-Gly-aminoethanethioate + 2-iminoacetate + 1-deoxy-D-xylulose 5-phosphate = [ThiS sulfur-carrier protein]-C-terminal Gly-Gly + 2-[(2R,5Z)-2-carboxy-4-methylthiazol-5(2H)-ylidene]ethyl phosphate + 2 H2O + H(+) [RHEA:26297]
Other members. Genes: SAMN05192542_105418 (A0A1H7NBG9), SAMN05192542_10989 (A0A1H7R370)
